phosphatidylcholine biosynthesis I

Organism: Oryza meridionalis
Source: OmeridionalisCyc enzyme list, placed on PMN pathways by enzyme name (computationally predicted pathway/genome database)

Identifier: PWY3O-450
Synonyms: CDP-choline pathway; Kennedy pathway
Pathway class: Phosphatidylcholine Biosynthesis
Evidence in the reference record: author statement, computational
References: PMID 16807089

Summary (from the reference record of this pathway):
General Background Phosphatidylcholine is one of the major constituents of membrane phospholipids in eukaryotes (see superpathway of phospholipid biosynthesis II (plants)). It is also present in the membranes of some bacteria. The phosphatidylcholine biosynthetic pathways vary among different organisms. At least four alternative routes have been reported in plants (see 1-4 below, [PMID 16666397, 16666464, 11115895, 7998981, 15147879]). Additional routes were reported in animals and yeast (see 1 and 5 below, [PMID 438165, 16246068] and reviewed in [PMID 18204095, 17010666]) and bacteria (see 1, 5 and 6 below, [PMID 10858449, 14756787] and reviewed in [PMID 14663079, 20656373]). 1) The first pathway (depicted here) is a branch of the Kennedy pathway for the de novo biosynthesis of phosphatidylethanolamine (a phosphatidylethanolamine) and phosphatidylcholine (a phosphatidylcholine) in eukaryotes (reviewed in [PMID 20503434]) (see also phosphatidylethanolamine biosynthesis II). 2) The second pathway (phosphatidylcholine biosynthesis II) depends on three consecutive N-methylation steps that are carried out on phospho-bases, phosphoethanolamine, phospho-N-methylethanolamine, and phospho-N-dimethylethanolamine. 3) The third pathway (phosphatidylcholine biosynthesis III) depends on an initial N-methylation with phospho-base phosphoethanolamine, and followed by two downstream N-methylations on phosphatidyl-bases, phosphatidyl-N-methylethanolamine and phosphatidyl-N-dimethylethanolamine. In plants, phosphatidyl-N-methylethanolamine is believed to be derived from CDP-methylethanolamine, whereas in animals, it is a direct methylation product from phosphatidylethanolamine [PMID 438165]. 4) The fourth pathway (phosphatidylcholine biosynthesis IV) depends on two N-methylations with phospho-base phosphoethanolamine and phospho-N-methylethanolamine, followed by a downstream N-methylation on phosphatidyl-base phosphatidyl-N-dimethylethanolamine. 5) The fifth pathway (phosphatidylcholine biosynthesis V) depends on the direct conversion of the phosphatidyl-base phosphatidylethanolamine to phosphatidylcholine by successive methylations. 6) The sixth pathway (phosphatidylcholine biosynthesis VI) involves a one-step direct condensation of choline with CDP-diacylglycerol to form phosphatidylcholine by the bacterial enzyme phosphatidylcholine synthase (EC 2.7.8.24). About This Pathway This pathway depends on choline kinase and on the availability of choline. Animals obtain choline, an essential nutrient, primarily from the diet. They can also produce choline by conversion of phosphatidylethanolamine to phosphatidylcholine (see 5 above) followed by catabolism of phosphatidylcholine to choline (see pathway phospholipases) (reviewed in [PMID 18204095]). The yeast Saccharomyces cerevisiae also utilizes the pathway shown here, although the methylation pathway shown in phosphatidylcholine biosynthesis V is its primary pathway. In the pathway shown here, either exogenous choline is taken up by active transport, or endogenous choline can be obtained from phosphatidylcholine turnover (reviewed in [PMID 17010666, 16246068]). It is generally accepted that plants produce phosphatidylcholine via a mixed CDP-choline and methylation pathway (in [PMID 15147879]) (see pathway superpathway of phosphatidylcholine biosynthesis). Choline kinase activity has been reported from a number of plants such as Arabidopsis [PMID 15147879], soybean [PMID 8934624] and castor bean [PMID 2925673]. In Arabidopsis, this pathway is significant when the plants are under salt stress [PMID 2925673]. In addition, this pathway has been identified in the bacterium Treponema denticola [PMID 14756787].

Reaction steps:
1. choline + ATP => H+ + phosphocholine + ADP (EC 2.7.1.32; CHOLINE-KINASE-RXN)
   no enzyme is linked to this step in the database
2. H+ + phosphocholine + CTP => CDP-choline + diphosphate (EC 2.7.7.15; 2.7.7.15-RXN)
   enzyme: CTP:phosphocholine cytidylyltransferase, encoded by OMERI08G03890, OMERI02G06360
3. a 1,2-diacyl-sn-glycerol + CDP-choline => a phosphatidylcholine + CMP + H+ (EC 2.7.8.2; RXN-5781)
   enzyme: diacylglycerol cholinephosphotransferase, encoded by OMERI06G07590, OMERI06G21160, OMERI02G00820

Genes (5): OMERI08G03890, OMERI02G06360, OMERI06G07590, OMERI06G21160, OMERI02G00820
